Organism: Mus musculus
Source: Rat Genome Database disease ontology annotations
Evidence codes: ISO sequence orthology

Genes annotated directly (1):
- Mcm2 (minichromosome maintenance complex component 2): ISO from OMIM; ISO from ClinVar PMID:25741868

Disease: autosomal dominant nonsyndromic deafness 70
An autosomal dominant nonsyndromic deafness that has material basis in mutation in the MCM2 gene on chromosome 3q21.
Identifier: DOID:0110592
Synonyms: autosomal dominant deafness 70; AUTOSOMAL DOMINANT NONSYNDROMIC HEARING LOSS 70; DEAFNESS, AUTOSOMAL DOMINANT 70; DFNA70; MCM2-related condition
Parent terms: is a autosomal dominant nonsyndromic deafness
